A KEGG organism pathway
Organism: Frankliniella occidentalis (western flower thrips) (Eukaryotes > Animals > Insects > other Insecta)
Derived from the reference map by orthology, which does not show that the pathway is active here.

Interactions and regulation (reference wiring, genes placed by orthology)
  Key: -> activation, -| inhibition, => induced expression, =| repressed expression, --- binding, -+- dissociation, ..> indirect effect, -/- lost interaction, ... state change.
  113216337 [ZNF143_76] --- Hcf/113211030 [HCFC1]
  113202012 [MMAB] -> Cob(II)alamin (binding/association)
  Cob(II)alamin --- 113213377 [MMADHC]
  Cob(II)alamin -> 113213377 [MMADHC] (binding/association)
  113213377 [MMADHC] ... Cob(II)alamin

Genes
  113202012: cob(I)alamin adenosyltransferase [K00798; EC 2.5.1.17]
  113216733: peroxiredoxin-2-like [K13279; EC 1.11.1.24]
  113218034: peroxiredoxin 1 [K13279; EC 1.11.1.24]
  Hcf (113209855): host cell factor 1 isoform X2 [K14966]
  113211030: host cell factor 1-like [K14966]
  113216337: zinc finger protein 143/76 [K20828]
  113213377: cobalamin trafficking protein CblD [K26006]

This pathway is Cobalamin transport and metabolism - Frankliniella occidentalis (western flower thrips).
KEGG pathway foc04980
Class: Organismal Systems > Digestive system
